L-proline biosynthesis in Mesorhizobium tianshanense

Class: Amino-acid biosynthesis. Proteins placed by automatic annotation (unreviewed entries).

Sub-pathway: L-glutamate 5-semialdehyde from L-glutamate
Step 1 of 2: glutamate 5-kinase (EC 2.7.2.11). Genes: proB (IQ26_06869, A0A562MMP9)
  L-glutamate + ATP = L-glutamyl 5-phosphate + ADP [RHEA:14877]
Step 2 of 2: glutamate-5-semialdehyde dehydrogenase (EC 1.2.1.41). Genes: proA (IQ26_06868, A0A562MMP6)
  L-glutamate 5-semialdehyde + phosphate + NADP(+) = L-glutamyl 5-phosphate + NADPH + H(+) [RHEA:19541]

Sub-pathway: L-proline from L-glutamate 5-semialdehyde
Step 1 of 1: pyrroline-5-carboxylate reductase (EC 1.5.1.2). Genes: proC (IQ26_02803, A0A562NWR8)
  L-proline + NADP(+) = (S)-1-pyrroline-5-carboxylate + NADPH + 2 H(+) [RHEA:14109]
  L-proline + NAD(+) = (S)-1-pyrroline-5-carboxylate + NADH + 2 H(+) [RHEA:14105]
